One subsystem of EMBL GEMs Legionella quinlivanii CDC 1442 AUS E, a genome-scale metabolic model of Legionella quinlivanii CDC 1442 AUS E: 6 reactions and 8 genes.
The model file names no subsystems; reactions are grouped by the subsystem or pathway that their identifiers have in BiGG, VMH, KEGG or MetaCyc, so a group may be only a fragment of its pathway.

1. Isocitrate lyase, EC 4.1.3.1
   Isocitrate -> Glyoxylate + Succinate  (cytosol)
   Genes: WP_058508559.1

2. Malate synthase, EC 2.3.3.9
   Acetyl-CoA + Glyoxylate + H2O -> CoA + H+ + L-Malate  (cytosol)
   Genes: WP_083499277.1

3. Malic enzyme (NAD), EC 1.1.1.39
   L-Malate + NAD+ -> CO2 + NADH + Pyruvate  (cytosol)
   Genes: WP_058506339.1 or WP_058507623.1

4. Inorganic diphosphatase, EC 3.6.1.1
   H2O + Diphosphate -> H+ + 2 Phosphate  (cytosol)
   Genes: WP_058506386.1 or WP_058506823.1 or WP_058507473.1

5. Inorganic triphosphatase, EC 3.6.1.25
   H2O + Inorganic triphosphate -> H+ + Phosphate + Diphosphate  (cytosol)
   Genes: WP_058507473.1

6. Phosphoenolpyruvate carboxylase, EC 4.1.1.31
   CO2 + H2O + Phosphoenolpyruvate -> H+ + Oxaloacetate + Phosphate  (cytosol)
   Genes: WP_058508492.1

Genes: WP_058508559.1, WP_083499277.1, WP_058506339.1, WP_058507623.1, WP_058506386.1, WP_058506823.1, WP_058507473.1, WP_058508492.1

Subsystem: Anaplerotic Reactions